# Vesicle trafficking > post-Golgi trafficking > vesicle tethering > RAB-GTPase membrane association > RAB-GDI displacement factor (GDF) activities > B-G-class Rab-GDF protein

Organism: Oropetium thomaeum
Source: MapMan bin assignment (PLAZA 5.0)

Genes assigned to this bin (5):
Ot_Chr2_gn32827, Ot_Chr3_g18750, Ot_Chr3_g22977, Ot_Chr4_g07511, Ot_Chr5_gn36630

Identifier: 22.3.4.4.3.2
Parent bin: Vesicle trafficking > post-Golgi trafficking > vesicle tethering > RAB-GTPase membrane association > RAB-GDI displacement factor (GDF) activities
